PARK7: predicted functional interactions
Reactome functional interaction network. Organism: Homo sapiens.

PARK7 has a predicted functional interaction (classifier score) with APP (0.92), BABAM1 (0.89), BAX (0.91), BCL2L1 (0.92), CFL1 (0.91), CLIC1 (0.90), DLD (0.91), EEF2 (0.91), HDGFL2 (0.91), HSD17B10 (0.89), MAP3K5 (0.91), NPM1 (0.90), PFN1 (0.91), PHB1 (0.88), PINK1 (0.94), PPIA (0.93), PRDX3 (0.94), PRDX6 (0.91), PTEN (0.89), RACK1 (0.91), SOD1 (0.94), SOD2 (0.89), SREBF2 (0.91), TP53 (0.91), USP46 (0.90), YWHAB (0.91).